EMBL GEMs Pedobacter nyackensis DSM 19625: Cofactor and Prosthetic Group Biosynthesis
Organism: Pedobacter nyackensis DSM 19625
114 reactions and 99 genes.
The model file names no subsystems; reactions are grouped by the subsystem or pathway that their identifiers have in BiGG, VMH, KEGG or MetaCyc, so a group may be only a fragment of its pathway.

1. 4-aminobenzoate synthase (ADCL), EC 4.1.3.38
   4-amino-4-deoxychorismate => 4-Aminobenzoate + H+ + Pyruvate  (cytosol)
   Genes: WP_084286680.1 or WP_084290231.1

2. Dihydropteroate synthase (DHPS2), EC 2.5.1.15
   4-Aminobenzoate + 6-hydroxymethyl-dihydropterin pyrophosphate => Dihydropteroate + Diphosphate  (cytosol)
   Genes: WP_084289043.1

3. Dihydrofolate synthase (DHFS), EC 6.3.2.17
   ATP + Dihydropteroate + L-Glutamate => ADP + 7,8-Dihydrofolate + H+ + Phosphate  (cytosol)
   Genes: WP_084287402.1

4. Dihydrofolate reductase (DHFR), EC 1.5.1.3
   7,8-Dihydrofolate + H+ + NADPH <=> NADP+ + 5,6,7,8-Tetrahydrofolate  (cytosol)
   Genes: WP_084287084.1 or WP_084291070.1

5. 1-deoxy-D-xylulose 5-phosphate synthase (DXPS), EC 2.2.1.7
   Glyceraldehyde 3-phosphate + H+ + Pyruvate => CO2 + 1-deoxy-D-xylulose 5-phosphate  (cytosol)
   Genes: WP_084288888.1

6. 1-deoxy-D-xylulose reductoisomerase (DXPRIi), EC 1.1.1.267
   1-deoxy-D-xylulose 5-phosphate + H+ + NADPH => 2-C-methyl-D-erythritol 4-phosphate + NADP+  (cytosol)
   Genes: WP_084289876.1

7. 2-C-methyl-D-erythritol 4-phosphate cytidylyltransferase (MEPCT), EC 2.7.7.60
   2-C-methyl-D-erythritol 4-phosphate + CTP + H+ => 4-(cytidine 5'-diphospho)-2-C-methyl-D-erythritol + Diphosphate  (cytosol)
   Genes: WP_084292013.1

8. 4-(cytidine 5'-diphospho)-2-C-methyl-D-erythritol kinase (CDPMEK), EC 2.7.1.148
   4-(cytidine 5'-diphospho)-2-C-methyl-D-erythritol + ATP => 2-phospho-4-(cytidine 5'-diphospho)-2-C-methyl-D-erythritol + ADP + H+  (cytosol)
   Genes: WP_084287087.1

9. 2-C-methyl-D-erythritol 2,4-cyclodiphosphate synthase (MECDPS), EC 4.6.1.12
   2-phospho-4-(cytidine 5'-diphospho)-2-C-methyl-D-erythritol => 2-C-methyl-D-erythritol 2,4-cyclodiphosphate + CMP  (cytosol)
   Genes: WP_084290814.1

10. 2C-methyl-D-erythritol 2,4 cyclodiphosphate dehydratase (MECDPDH2)
   2-C-methyl-D-erythritol 2,4-cyclodiphosphate + NADH => 1-hydroxy-2-methyl-2-(E)-butenyl 4-diphosphate + H2O + NAD+  (cytosol)

11. 1-hydroxy-2-methyl-2-(E)-butenyl 4-diphosphate reductase (dmpp) (DMPPS), EC 1.17.1.2
   H+ + 1-hydroxy-2-methyl-2-(E)-butenyl 4-diphosphate + NADH => Dimethylallyl diphosphate + H2O + NAD+  (cytosol)
   Genes: WP_084286632.1 or WP_084289082.1

12. Dimethylallyltranstransferase (DMATT), EC 2.5.1.1
   Dimethylallyl diphosphate + Isopentenyl diphosphate => Geranyl diphosphate + Diphosphate  (cytosol)
   Genes: WP_084287653.1 or WP_084291642.1

13. Geranyltranstransferase (GRTT), EC 2.5.1.10
   Geranyl diphosphate + Isopentenyl diphosphate => Farnesyl diphosphate + Diphosphate  (cytosol)
   Genes: WP_084287653.1 or WP_084291642.1

14. Octaprenyl pyrophosphate synthase (OCTDPS), EC 2.5.1.90
   Farnesyl diphosphate + 5 Isopentenyl diphosphate => All-trans-Octaprenyl diphosphate + 5 Diphosphate  (cytosol)
   Genes: WP_084287653.1

15. 1,4-dihydroxy-2-naphthoate octaprenyltransferase (DHNAOT4), EC 2.5.1.74
   1,4-Dihydroxy-2-naphthoate + H+ + All-trans-Octaprenyl diphosphate => 2-Demethylmenaquinol 8 + CO2 + Diphosphate  (cytosol)
   Genes: WP_084289212.1 and WP_084290937.1

16. S-adenosylmethione:2-demthylmenaquinole methyltransferase (menaquinone 8) (AMMQLT8), EC 2.1.1.163
   2-Demethylmenaquinol 8 + S-Adenosyl-L-methionine => S-Adenosyl-L-homocysteine + H+ + Menaquinol 8  (cytosol)
   Genes: WP_084290939.1

17. Undecaprenyl diphosphate synthase (UDCPDPS), EC 2.5.1, 2.5.1.31, 2.5.1.
   Farnesyl diphosphate + 8 Isopentenyl diphosphate => 8 Diphosphate + Undecaprenyl diphosphate  (cytosol)
   Genes: WP_084290947.1

18. Isopentenyl-diphosphate D-isomerase (IPDDI), EC 5.3.3.2
   Isopentenyl diphosphate <=> Dimethylallyl diphosphate  (cytosol)
   Genes: WP_084292514.1

19. 1-hydroxy-2-methyl-2-(E)-butenyl 4-diphosphate reductase (ipdp) (IPDPS), EC 1.17.1.2
   H+ + 1-hydroxy-2-methyl-2-(E)-butenyl 4-diphosphate + NADH => H2O + Isopentenyl diphosphate + NAD+  (cytosol)
   Genes: WP_084286632.1 or WP_084289082.1

20. Pyridoxine 5'-phosphate synthase (PDX5PS)
   1-deoxy-D-xylulose 5-phosphate + NAD+ + O-Phospho-4-hydroxy-L-threonine => CO2 + H+ + 2 H2O + NADH + Pyridoxine 5'-phosphate + Phosphate  (cytosol)
   Genes: WP_084288925.1 or (WP_084288925.1 and WP_084289037.1)

21. Pyridoxine 5'-phosphate oxidase (PDX5POi), EC 1.4.3.5
   O2 + Pyridoxine 5'-phosphate => Hydrogen peroxide + Pyridoxal 5'-phosphate  (cytosol)
   Genes: WP_084290189.1

22. D-alanine transaminase (ALATA_D2)
   D-Alanine + Pyridoxal 5'-phosphate => Pyridoxamine 5'-phosphate + Pyruvate  (cytosol)
   Genes: WP_084288889.1

23. Hypothetical enyme (HYPOE), EC 3.1.3.74
   H2O + Pyridoxamine 5'-phosphate => Phosphate + Pyridoxamine  (cytosol)
   Genes: WP_084292292.1

24. Pyridoxamine 5'-phosphate oxidase (PYAM5PO), EC 1.4.3.5
   H2O + O2 + Pyridoxamine 5'-phosphate => Hydrogen peroxide + Ammonium + Pyridoxal 5'-phosphate  (cytosol)
   Genes: WP_084290189.1

25. Alanine transaminase (ALATA_L2)
   L-Alanine + Pyridoxal 5'-phosphate => Pyridoxamine 5'-phosphate + Pyruvate  (cytosol)
   Genes: WP_084288889.1

26. Pyridoxal 5-phosphate phosphatase (PYDXPP), EC 3.1.3.74
   H2O + Pyridoxal 5'-phosphate => Phosphate + Pyridoxal  (cytosol)
   Genes: WP_084292292.1

27. Pyridoxal kinase (PYDXK), EC 2.7.1.35
   ATP + Pyridoxal => ADP + H+ + Pyridoxal 5'-phosphate  (cytosol)

28. Pyridoxine 5-phosphate phosphatase (PDXPP), EC 3.1.3.74
   H2O + Pyridoxine 5'-phosphate => Phosphate + Pyridoxine  (cytosol)
   Genes: WP_084292292.1

29. Thiazole phosphate synthesis (THZPSN3)
   ATP + Dehydroglycine + 1-deoxy-D-xylulose 5-phosphate + H+ + IscS with bound sulfur + NADPH => 4-Methyl-5-(2-phosphoethyl)-thiazole + AMP + CO2 + 2 H2O + IscS sulfur acceptor protein + NADP+ + Diphosphate  (cytosol)

30. Thiamine-phosphate diphosphorylase (TMPPP), EC 2.5.1.3
   2-Methyl-4-amino-5-hydroxymethylpyrimidine diphosphate + 4-Methyl-5-(2-phosphoethyl)-thiazole + H+ => Diphosphate + Thiamin monophosphate  (cytosol)
   Genes: WP_084291449.1

31. Thiamine-phosphate kinase (TMPK), EC 2.7.4.16
   ATP + Thiamin monophosphate => ADP + Thiamine diphosphate  (cytosol)
   Genes: WP_084288627.1

32. ISC Cysteine desulfuration (ICYSDS)
   L-Cysteine + IscS sulfur acceptor protein => L-Alanine + IscS with bound sulfur  (cytosol)
   Genes: WP_084287075.1 or WP_084292323.1

33. ISC [2Fe-2S] regeneration (I2FE2SR)
   [2Fe-1S] desulfurated iron-sulfur cluster + IscS with bound sulfur + IscU scaffold protein => 4 H+ + IscS sulfur acceptor protein + IscU with bound [2Fe-2S] cluster  (cytosol)
   Genes: WP_084292323.1 and WP_084292325.1

34. ISC [2Fe-2S] Synthesis II (I2FE2SS2)
   FADH2 + 2 Fe2+ + 2 IscS with bound sulfur + IscU with bound [2Fe-2S] cluster => FAD + 6 H+ + 2 IscS sulfur acceptor protein + IscU with two bound [2Fe-2S] clusters  (cytosol)

35. ISC [4Fe-4S] Reduction (I4FE4SR)
   FADH2 + 2 H+ + IscU with two bound [2Fe-2S] clusters => FAD + IscU with bound [4Fe-4S] cluster  (cytosol)
   Genes: WP_084292325.1

36. ISC [4Fe-4S] Transfer (I4FE4ST)
   4 H+ + IscU with bound [4Fe-4S] cluster => [4Fe-4S] iron-sulfur cluster + IscU scaffold protein  (cytosol)
   Genes: WP_084292325.1 and WP_084292327.1

37. Iron-sulfur cluster damage (peroxide, spontaneous) (FESD1s)
   2 [4Fe-4S] iron-sulfur cluster + 2 H+ + Hydrogen peroxide => 2 [3Fe-4S] damaged iron-sulfur cluster + 2 Fe3+ + 2 H2O  (cytosol)
   Genes: none (spontaneous)

38. Iron-sulfur cluster repair (FESR)
   [3Fe-4S] damaged iron-sulfur cluster + Fe2+ => [4Fe-4S] iron-sulfur cluster  (cytosol)
   Genes: WP_084290293.1 or WP_084291249.1

39. Lipoate synthase (LIPOS)
   [4Fe-4S] iron-sulfur cluster + 2 S-Adenosyl-L-methionine + H+ + NAD+ + Octanoate (protein bound) => [2Fe-2S] iron-sulfur cluster + 2 5'-Deoxyadenosine + 2 Fe2+ + Lipoate (protein bound) + 2 L-Methionine + NADH  (cytosol)
   Genes: WP_084287711.1

40. Biotin synthase (BTS5)
   [2Fe-2S] iron-sulfur cluster + S-Adenosyl-L-methionine + Dethiobiotin => [2Fe-1S] desulfurated iron-sulfur cluster + Biotin + 5'-Deoxyadenosine + H+ + L-Methionine  (cytosol)
   Genes: WP_084289681.1

41. SUF [2Fe-2S] regeneration (S2FE2SR)
   [2Fe-1S] desulfurated iron-sulfur cluster + ATP + H2O + SufBCD scaffold complex + SufSE with bound sulfur => ADP + 5 H+ + Phosphate + SufBCD with bound [2Fe-2S] cluster + SufSE sulfur acceptor complex  (cytosol)
   Genes: WP_084292478.1 and WP_084292479.1 and WP_084292481.1 and WP_084292483.1 and WP_084292494.1

42. SUF [2Fe-2S] Transfer (S2FE2ST)
   4 H+ + SufBCD with bound [2Fe-2S] cluster => [2Fe-2S] iron-sulfur cluster + SufBCD scaffold complex  (cytosol)

43. SUF Cysteine desulfuration (SCYSDS)
   L-Cysteine + SufSE sulfur acceptor complex => L-Alanine + SufSE with bound sulfur  (cytosol)
   Genes: WP_084292478.1 and WP_084292479.1

44. Biotin synthase (BTS3r), EC 2.8.1.6
   Dethiobiotin + 2 Sulfur <=> Biotin + Hydrogen sulfide  (cytosol)

45. 5'-deoxyadenosine nuclosidase (5DOAN)
   5'-Deoxyadenosine + H2O => 5'-deoxyribose + Adenine  (cytosol)

46. Ferrochelatase (FCLT), EC 4.99.1.1
   Fe2+ + Protoporphyrin => 2 H+ + Protoheme  (cytosol)
   Genes: WP_084289083.1

47. Sirohydrochlorin ferrochelatase (SHCHF), EC 4.99.1.4
   Fe2+ + Sirohydrochlorin => 3 H+ + Siroheme  (cytosol)
   Genes: WP_084290054.1

48. ISC [2Fe-2S] Transfer (I2FE2ST)
   4 H+ + IscU with bound [2Fe-2S] cluster => [2Fe-2S] iron-sulfur cluster + IscU scaffold protein  (cytosol)
   Genes: WP_084292325.1 and WP_084292327.1

49. 4-amino-2-methyl-5-phosphomethylpyrimidine synthetase (AMPMS)
   5-amino-1-(5-phospho-D-ribosyl)imidazole + H2O => 4-Amino-2-methyl-5-phosphomethylpyrimidine + 2 Formate + 4 H+  (cytosol)
   Genes: WP_084291452.1

50. Phosphomethylpyrimidine kinase (PMPK), EC 2.7.4.7
   4-Amino-2-methyl-5-phosphomethylpyrimidine + ATP => 2-Methyl-4-amino-5-hydroxymethylpyrimidine diphosphate + ADP  (cytosol)
   Genes: WP_084291450.1

51. 4-amino-2-methyl-5-phosphomethylpyrimidine synthetase (AMPMS2)
   5-amino-1-(5-phospho-D-ribosyl)imidazole + H2O + NAD+ => 4-Amino-2-methyl-5-phosphomethylpyrimidine + 2 Formate + 3 H+ + NADH  (cytosol)
   Genes: WP_084291452.1

52. Aspartate 1-decarboxylase (ASP1DC), EC 4.1.1.15
   L-Aspartate + H+ => Beta-Alanine + CO2  (cytosol)
   Genes: WP_084288483.1

53. Pantothenate synthase (PANTS), EC 6.3.2.1
   Beta-Alanine + ATP + (R)-Pantoate => AMP + H+ + (R)-Pantothenate + Diphosphate  (cytosol)
   Genes: WP_084288779.1

54. Pantothenate kinase (PNTK), EC 2.7.1.33
   ATP + (R)-Pantothenate => D-4'-Phosphopantothenate + ADP + H+  (cytosol)
   Genes: WP_084289232.1 or WP_084290835.1

55. Phosphopantothenate-cysteine ligase (PPNCL2), EC 6.3.2.5
   D-4'-Phosphopantothenate + CTP + L-Cysteine => N-((R)-4-Phosphopantothenoyl)-L-cysteine + CMP + H+ + Diphosphate  (cytosol)
   Genes: WP_084292403.1

56. Phosphopantothenoylcysteine decarboxylase (PPCDC), EC 4.1.1.36
   N-((R)-4-Phosphopantothenoyl)-L-cysteine + H+ => CO2 + Pantetheine 4'-phosphate  (cytosol)
   Genes: WP_084292403.1

57. Pantetheine-phosphate adenylyltransferase (PTPATi), EC 2.7.7.3
   ATP + H+ + Pantetheine 4'-phosphate => Dephospho-CoA + Diphosphate  (cytosol)
   Genes: WP_084287157.1

58. Dephospho-CoA kinase (DPCOAK), EC 2.7.1.24
   ATP + Dephospho-CoA => ADP + CoA + H+  (cytosol)
   Genes: WP_084287068.1

59. L-aspartate oxidase (ASPO3)
   L-Aspartate + Ubiquinone-8 => H+ + Iminoaspartate + Ubiquinol-8  (cytosol)
   Genes: WP_084288629.1

60. Quinolinate synthase (QULNS), EC 2.5.1.72
   Dihydroxyacetone phosphate + Iminoaspartate => 2 H2O + Phosphate + Quinolinate  (cytosol)
   Genes: WP_084288628.1

61. Nicotinate-nucleotide diphosphorylase (carboxylating) (NNDPR), EC 2.4.2.19
   2 H+ + 5-Phospho-alpha-D-ribose 1-diphosphate + Quinolinate => CO2 + Nicotinate D-ribonucleotide + Diphosphate  (cytosol)
   Genes: WP_084286647.1

62. L-aspartate oxidase (ASPO4)
   L-Aspartate + Menaquinone 8 => H+ + Iminoaspartate + Menaquinol 8  (cytosol)
   Genes: WP_084288629.1

63. L-aspartate oxidase (ASPO5), EC 1.5.99
   L-Aspartate + Fumarate => H+ + Iminoaspartate + Succinate  (cytosol)
   Genes: WP_084288629.1

64. L-aspartate oxidase (ASPO6), EC 1.4.3.16
   L-Aspartate + O2 => H+ + Hydrogen peroxide + Iminoaspartate  (cytosol)
   Genes: WP_084288629.1

65. Biotin synthase (ala-L producing) (BTS2)
   L-Cysteine + Dethiobiotin => L-Alanine + Biotin + 2 H+  (cytosol)
   Genes: WP_084289681.1

66. Biotin synthase (BTS4), EC 2.8.1.6
   S-Adenosyl-L-methionine + Dethiobiotin + Sulfur => Biotin + 5'-Deoxyadenosine + H+ + L-Methionine  (cytosol)
   Genes: WP_084289681.1

67. 3,4-Dihydroxy-2-butanone-4-phosphate synthase (DB4PS), EC 4.1.99.12
   D-Ribulose 5-phosphate => 3,4-dihydroxy-2-butanone 4-phosphate + Formate + H+  (cytosol)
   Genes: WP_084289381.1

68. Riboflavin synthase (RBFSa), EC 2.5.1.78
   4-(1-D-Ribitylamino)-5-aminouracil + 3,4-dihydroxy-2-butanone 4-phosphate => 6,7-Dimethyl-8-(1-D-ribityl)lumazine + 2 H2O + Phosphate  (cytosol)
   Genes: WP_084287700.1 and WP_084289971.1

69. Riboflavin synthase (RBFSb), EC 2.5.1.9
   2 6,7-Dimethyl-8-(1-D-ribityl)lumazine => 4-(1-D-Ribitylamino)-5-aminouracil + Riboflavin  (cytosol)
   Genes: WP_084287700.1 or (WP_084287700.1 and WP_084289971.1)

70. Riboflavin kinase (RBFK), EC 2.7.1.26
   ATP + Riboflavin => ADP + FMN + H+  (cytosol)
   Genes: WP_084289392.1

71. FMN adenylyltransferase (FMNAT), EC 2.7.7.2
   ATP + FMN + H+ => FAD + Diphosphate  (cytosol)
   Genes: WP_084289392.1

72. FMN reductase (FMNRx), EC 1.5.1.42
   FMN + H+ + NADH => Reduced FMN + NAD+  (cytosol)
   Genes: WP_084291215.1

73. Erythrose 4-phosphate dehydrogenase (E4PD), EC 1.2.1.72
   D-Erythrose 4-phosphate + H2O + NAD+ <=> 4-Phospho-D-erythronate + 2 H+ + NADH  (cytosol)
   Genes: WP_084289977.1 or WP_084290100.1

74. Erythronate 4-phosphate (4per) dehydrogenase (PERD), EC 1.1.1.290
   4-Phospho-D-erythronate + NAD+ <=> H+ + NADH + 2-Oxo-3-hydroxy-4-phosphobutanoate  (cytosol)
   Genes: WP_084288927.1

75. O-Phospho-4-hydroxy-L-threonine:2-oxoglutarate aminotransferase (OHPBAT), EC 2.6.1.52
   L-Glutamate + 2-Oxo-3-hydroxy-4-phosphobutanoate <=> 2-Oxoglutarate + O-Phospho-4-hydroxy-L-threonine  (cytosol)
   Genes: WP_084290220.1

76. 4-Hydroxy-L-threonine synthase (4HTHRS), EC 4.2.3.1
   H2O + O-Phospho-4-hydroxy-L-threonine => 4-Hydroxy-L-threonine + Phosphate  (cytosol)
   Genes: WP_084288939.1

77. 4-Hydroxy-L-threonine kinase (4HTHRK), EC 2.7.1
   4-Hydroxy-L-threonine + ATP => ADP + H+ + O-Phospho-4-hydroxy-L-threonine  (cytosol)

78. GDP diphosphokinase (GDPDPK), EC 2.7.6.5
   ATP + GDP => AMP + H+ + Guanosine 3',5'-bis(diphosphate)  (cytosol)
   Genes: WP_084286653.1

79. Guanosine-3',5'-bis(diphosphate) 3'-diphosphatase (PPGPPDP), EC 3.1.7.2
   H2O + Guanosine 3',5'-bis(diphosphate) => GDP + Diphosphate  (cytosol)
   Genes: WP_084286767.1

80. Glutathione oxidoreductase (GTHOr), EC 1.8.1.7
   Oxidized glutathione + H+ + NADPH <=> 2 Reduced glutathione + NADP+  (cytosol)

81. Glutathione hydralase (periplasmic) (GTHRDHpp), EC 3.4.19, 3.4.19.13
   Reduced glutathione + H2O => Cys-Gly + L-Glutamate  (periplasm)
   Genes: WP_084289119.1

82. GTP cyclohydrolase I (GTPCI), EC 3.5.4.16
   GTP + H2O => 2-Amino-4-hydroxy-6-(erythro-1,2,3-trihydroxypropyl)dihydropteridine triphosphate + Formate + H+  (cytosol)
   Genes: WP_084290741.1

83. Dihydroneopterin triphosphate pyrophosphatase (DNTPPA), EC 3.6.1.67
   2-Amino-4-hydroxy-6-(erythro-1,2,3-trihydroxypropyl)dihydropteridine triphosphate + H2O => Dihydroneopterin monophosphate + H+ + Diphosphate  (cytosol)
   Genes: WP_084290379.1 or WP_084291437.1 or WP_084291468.1

84. Dihydroneopterin monophosphate dephosphorylase (DNMPPA), EC 3.6.1.-
   Dihydroneopterin monophosphate + H2O => Dihydroneopterin + Phosphate  (cytosol)
   Genes: WP_084290379.1 or WP_084291437.1

85. Dihydroneopterin aldolase reversible (DHNPA2r), EC 4.1.2.25
   Dihydroneopterin <=> 6-hydroxymethyl dihydropterin + Glycolaldehyde  (cytosol)
   Genes: WP_084289712.1

86. 6-hydroxymethyl-dihydropterin pyrophosphokinase (HPPK2), EC 2.7.6.3
   6-hydroxymethyl dihydropterin + ATP => 6-hydroxymethyl-dihydropterin pyrophosphate + AMP + H+  (cytosol)
   Genes: WP_084290034.1

87. GTP cyclohydrolase II (25drapp) (GTPCII2), EC 3.5.4.25
   GTP + 3 H2O => 2,5-Diamino-6-(ribosylamino)-4-(3H)-pyrimidinone 5'-phosphate + Formate + 2 H+ + Diphosphate  (cytosol)
   Genes: WP_084289381.1

88. Diaminohydroxyphosphoribosylaminopryrimidine deaminase (25drapp) (DHPPDA2), EC 3.5.4.26
   2,5-Diamino-6-(ribosylamino)-4-(3H)-pyrimidinone 5'-phosphate + H+ + H2O => 5-Amino-6-(5'-phosphoribosylamino)uracil + Ammonium  (cytosol)
   Genes: WP_084289672.1

89. 5-amino-6-(5-phosphoribosylamino)uracil reductase (APRAUR), EC 1.1.1.193
   5-Amino-6-(5'-phosphoribosylamino)uracil + H+ + NADPH => 5-Amino-6-(5'-phosphoribitylamino)uracil + NADP+  (cytosol)
   Genes: WP_084289672.1

90. Pyrimidine phosphatase (PMDPHT), EC 3.1.3.-
   5-Amino-6-(5'-phosphoribitylamino)uracil + H2O => 4-(1-D-Ribitylamino)-5-aminouracil + Phosphate  (cytosol)

91. GTP diphosphokinase (GTPDPK), EC 2.7.6.5
   ATP + GTP => AMP + Guanosine 3'-diphosphate 5'-triphosphate + H+  (cytosol)
   Genes: WP_084286653.1

92. Guanosine 3'-diphosphate 5'-triphosphate 3'-diphosphatase (GDPTPDP), EC 3.1.7.2
   Guanosine 3'-diphosphate 5'-triphosphate + H2O => GTP + Diphosphate  (cytosol)
   Genes: WP_084286767.1

93. Guanosine-5'-triphosphate,3'-diphosphate diphosphatase (GTPDPDP), EC 3.6.1.40
   Guanosine 3'-diphosphate 5'-triphosphate + H2O => H+ + Phosphate + Guanosine 3',5'-bis(diphosphate)  (cytosol)
   Genes: WP_084290104.1

94. Lipoyl(octanoyl) transferase (LIPOCT)
   H+ + Octanoyl-ACP (n-C8:0ACP) => Acyl carrier protein + Octanoate (protein bound)  (cytosol)
   Genes: WP_084288327.1

95. 3-methyl-2-oxobutanoate hydroxymethyltransferase (MOHMT), EC 2.1.2.11
   3-Methyl-2-oxobutanoate + H2O + 5,10-Methylenetetrahydrofolate => 2-Dehydropantoate + 5,6,7,8-Tetrahydrofolate  (cytosol)
   Genes: WP_084291595.1

96. 2-dehydropantoate 2-reductase (DPR), EC 1.1.1.169
   2-Dehydropantoate + H+ + NADPH => NADP+ + (R)-Pantoate  (cytosol)
   Genes: WP_084289542.1

97. NAD diphosphatase (NADDP), EC 3.6.1.9
   H2O + NAD+ => AMP + 2 H+ + NMN  (cytosol)
   Genes: WP_084290081.1

98. Nicotinamide-nucleotide adenylyltransferase (NMNAT), EC 2.7.7.18
   ATP + H+ + NMN => NAD+ + Diphosphate  (cytosol)
   Genes: WP_084288504.1 or WP_084288713.1

99. NAD kinase (NADK), EC 2.7.1.23
   ATP + NAD+ => ADP + H+ + NADP+  (cytosol)
   Genes: WP_084290945.1

100. NAD synthase (nh3) (NADS1), EC 6.3.1.5
   ATP + Deamino-NAD+ + Ammonium => AMP + H+ + NAD+ + Diphosphate  (cytosol)
   Genes: WP_084287963.1

101. Ribosylnicotinamide kinase (RNMK), EC 2.7.1.22
   ATP + N Ribosylnicotinamide C11H15N2O5 => ADP + H+ + NMN  (cytosol)
   Genes: WP_084288504.1

102. Tyrosine lyase (TYRL), EC 4.1.99.19
   S-Adenosyl-L-methionine + NADPH + L-Tyrosine => P-Cresol + 5'-Deoxyadenosine + Dehydroglycine + H+ + L-Methionine + NADP+  (cytosol)
   Genes: WP_084291448.1

103. Coproporphyrinogen oxidase (O2 required) (CPPPGO), EC 1.3.3.3
   Coproporphyrinogen III + 2 H+ + O2 => 2 CO2 + 2 H2O + Protoporphyrinogen IX  (cytosol)
   Genes: WP_084288126.1 or WP_084289862.1

104. Protoporphyrinogen oxidase (aerobic) (PPPGO), EC 1.3.3.4
   1.5 O2 + Protoporphyrinogen IX => 3 H2O + Protoporphyrin  (cytosol)
   Genes: WP_084289526.1 or WP_084289673.1

105. Oxygen Independent coproporphyrinogen-III oxidase (CPPPGO2), EC 1.3.99.22
   2 S-Adenosyl-L-methionine + Coproporphyrinogen III => 2 CO2 + 2 5'-Deoxyadenosine + 2 L-Methionine + Protoporphyrinogen IX  (cytosol)
   Genes: WP_084291429.1

106. Glutamate-1-semialdehyde aminotransferase (G1SAT), EC 5.4.3.8
   L-Glutamate 1-semialdehyde <=> 5-Amino-4-oxopentanoate  (cytosol)
   Genes: WP_084286665.1 or WP_084289522.1

107. Porphobilinogen synthase (PPBNGS), EC 4.2.1.24
   2 5-Amino-4-oxopentanoate => H+ + 2 H2O + Porphobilinogen  (cytosol)
   Genes: WP_084289521.1

108. Hydroxymethylbilane synthase (HMBS), EC 4.3.1.8
   H2O + 4 Porphobilinogen => Hydroxymethylbilane + 4 Ammonium  (cytosol)
   Genes: WP_084289520.1

109. Uroporphyrinogen-III synthase (UPP3S), EC 4.2.1.75
   Hydroxymethylbilane => H2O + Uroporphyrinogen III  (cytosol)
   Genes: WP_084288026.1 or WP_084290054.1 or WP_084290972.1

110. Uroporphyrinogen methyltransferase (UPP3MT), EC 2.1.1.107
   2 S-Adenosyl-L-methionine + Uroporphyrinogen III => 2 S-Adenosyl-L-homocysteine + Dihydrosirohydrochlorin + H+  (cytosol)
   Genes: WP_084287954.1 or WP_084290054.1 or WP_084290972.1

111. Sirohydrochlorin dehydrogenase (NAD) (SHCHD2), EC 1.3.1.76
   Dihydrosirohydrochlorin + NAD+ => H+ + NADH + Sirohydrochlorin  (cytosol)
   Genes: WP_084290054.1

112. Uroporphyrinogen decarboxylase (uroporphyrinogen III) (UPPDC1), EC 4.1.1.37
   4 H+ + Uroporphyrinogen III => 4 CO2 + Coproporphyrinogen III  (cytosol)
   Genes: WP_084289525.1

113. Glutamyl-tRNA reductase (GLUTRR), EC 1.2.1.70
   L-Glutamyl-tRNA(Glu) + H+ + NADPH => L-Glutamate 1-semialdehyde + NADP+ + TRNA (Glu)  (cytosol)
   Genes: WP_084289519.1

114. Glutamyl-tRNA synthetase (GLUTRS), EC 6.1.1.24
   ATP + L-Glutamate + TRNA (Glu) => AMP + L-Glutamyl-tRNA(Glu) + Diphosphate  (cytosol)
   Genes: WP_084288667.1